L-threonine degradation via oxydo-reductase pathway in Caballeronia calidae

Class: Amino-acid degradation. Proteins placed by automatic annotation (unreviewed entries).

Sub-pathway: glycine from L-threonine
Step 1 of 2: L-threonine 3-dehydrogenase (EC 1.1.1.103). Genes: tdh (AWB78_02849, A0A158BM83)
  L-threonine + NAD(+) = (2S)-2-amino-3-oxobutanoate + NADH + H(+) [RHEA:13161]
Step 2 of 2: glycine C-acetyltransferase (EC 2.3.1.29). Genes: kbl (AWB78_02850, A0A158BM13)
  glycine + acetyl-CoA = (2S)-2-amino-3-oxobutanoate + CoA [RHEA:20736]
